Organism: Ostreococcus lucimarinus
Source: OlucimarinusCyc enzyme list, placed on PMN pathways by enzyme name (computationally predicted pathway/genome database)

Reaction steps:
1. S-adenosyl-L-methionine + (indol-3-yl)acetate => methyl (indol-3-yl)acetate + S-adenosyl-L-homocysteine (EC 2.1.1.278)
   no enzyme is linked to this step in the database
   follows step 2
2. methyl (indol-3-yl)acetate + H2O => (indol-3-yl)acetate + methanol (EC 3.1.1.1)
   enzyme: carboxylesterase, encoded by GWEUK.12.215.1

Genes (1): GWEUK.12.215.1

The pathway described above is: methyl indole-3-acetate interconversion

Identifier: PWY0A-6303
Synonyms: MeIAA interconversion; Methyl IAA biosynthesis; MeIAA biosynthesis
Pathway class: Auxin Biosynthesis
Linked pathways: (indol-3-yl)acetate -> indole-3-acetate biosynthesis II
Evidence in the reference record: experimental
References: PMID 16169896, 18467465, 19369216

Summary (from the reference record of this pathway):
Indole-3-acetic acid (IAA) is an abundant form of the potent phytohormone auxin. It affects many aspects of plant growth and development and also participates in responses to biotic and abiotic stimuli [PMID 15749753, 18541211]. IAA can be conjugated to a number of small molecules, including sugars and amino acids and it can be modified with additional functional groups, including a methyl group. All of these additions, including methylation, can affect the biological activity and biochemical properties of this important hormone [PMID 15749753]. The biological relevance of methyl IAA (MeIAA) is still under investigation. The addition of a methyl group to IAA converts it from an acid to a nonpolar compound and should enable it to cross membranes more easily. [PMID 18467465]. Some experiments suggest that MeIAA is an inactive form of IAA [PMID 18467465]. On the other hand, several studies have shown that the exogenous application of MeIAA can cause auxin-like phenotypic changes in plants, and, in some cases, the phenotypes are even stronger than when IAA is applied directly [PMID 16169896, 17926040]. Therefore, if MeIAA is inactive, this suggests that plants must have adequate levels of MeIAA methylesterase activity to convert exogenously applied MeIAA to IAA. Endogenous MeIAA, like methyl salicylate [PMID 17916738], may be a transport form of the hormone that is moved from its site of production to a site of auxin activity and then transformed into active IAA by methylesterases [PMID 18467465]. MeIAA is difficult to detect in plants [PMID 16169896, 18467465], and this compound only accumulates at very low levels in Arabidopsis [PMID 18367217] however it has been observed in a number of plant species (catalogued in KNApSAcK). In addition, the phenotypic effects caused by changes the levels of IAMT or MES activity in plants argue that this pathway is important for normal plant growth and development [PMID 16169896, 18467465]. Additional work will be needed to clarify the biological role of MeIAA and to identify the taxonomic distribution of this pathway that can reversibly methylate an important regulator of plant growth, development, and environmental response. Please note: Neither MeIAA nor MeIAA methylesterase activity have been experimentally verified in Populus trichocarpa or Picea glauca even though both have active IAA methyltransferases [PMID 17499822, 19369216]. However, it seems likely that the back reaction occurs. Notably, Populus trichocarpa and other Picea species do have predicted proteins with high similarity to the MeIAA methylesterase from Arabidopsis.
